# Non-homologous end-joining - Devosia ginsengisoli
KEGG pathway dea03450
Organism: Devosia ginsengisoli (Prokaryotes > Bacteria > Alphaproteobacteria > Devosia)
Genes are placed on KEGG's reference pathway by orthology. The organism may not use every step.
Class: Genetic Information Processing > Replication and repair

## Genes
FPZ08_07890: Ku protein [K10979]
FPZ08_13020: Ku protein [K10979]
FPZ08_14575: Ku protein [K10979]
ligD (FPZ08_07895): DNA ligase D [K01971; EC 6.5.1.1]
ligD (FPZ08_13015): DNA ligase D [K01971; EC 6.5.1.1]
